Triacylglycerol metabolism in Manihot esculenta

Organism: Manihot esculenta. PlantSEED functional roles with their genes and reactions; genes were assigned by protein similarity to curated Arabidopsis enzymes.

Glycerol-3-phosphate acyltransferase (EC 2.3.1.15)
  genes: cassava4.1_009862m, cassava4.1_010441m, cassava4.1_031563m, cassava4.1_027456m, cassava4.1_022947m, cassava4.1_027620m, cassava4.1_022694m, cassava4.1_031165m, cassava4.1_019644m
  Glycerol-3-phosphate + Acyl-[acyl-carrier protein] <=> ACP + ACYL-SN-GLYCEROL-3P
  Glycerol-3-phosphate + Palmitoyl-CoA <=> CoA + 1-Palmitoylglycerol 3-phosphate
  Glycerol-3-phosphate + strcoa <=> CoA + 1-octadecanoyl-sn-glycerol 3-phosphate
1-acyl-sn-glycerol-3-phosphate acyltransferase (EC 2.3.1.51)
  genes: cassava4.1_008688m, cassava4.1_022645m, cassava4.1_014282m, cassava4.1_014620m, cassava4.1_027835m, cassava4.1_024286m, cassava4.1_009731m, cassava4.1_010186m, cassava4.1_021381m, cassava4.1_024100m, cassava4.1_014015m, cassava4.1_013592m
  Acyl-[acyl-carrier protein] + ACYL-SN-GLYCEROL-3P <=> ACP + L-PHOSPHATIDATE
  Palmitoyl-CoA + 1-Palmitoylglycerol 3-phosphate <=> CoA + dipalmitoyl phosphatidate
Phospholipid:diacylglycerol acyltransferase (EC 2.3.1.158)
  genes: cassava4.1_003049m, cassava4.1_002907m, cassava4.1_002951m, cassava4.1_007075m, cassava4.1_007141m
  1,2-Diacyl-sn-glycerol + Lecithin <=> 2-Lysophosphatidylcholines + Triacylglycerols
Phosphatidate phosphatase (EC 3.1.3.4)
  genes: cassava4.1_012132m, cassava4.1_011569m, cassava4.1_025670m, cassava4.1_012148m, cassava4.1_011468m, cassava4.1_008826m, cassava4.1_030705m
  H2O + dipalmitoyl phosphatidate => Phosphate + 1,2-dipalmitoylglycerol
Diacylglycerol O-acyltransferase (EC 2.3.1.20)
  genes: cassava4.1_022684m, cassava4.1_008553m, cassava4.1_009330m, cassava4.1_026440m, cassava4.1_033149m, cassava4.1_022013m, cassava4.1_028426m, cassava4.1_005327m, cassava4.1_011887m, cassava4.1_010675m, cassava4.1_028223m, cassava4.1_034096m
  Butyryl-CoA + 1,2-dibutyrin <=> CoA + Tributyrin

Class: Lipids

MetaCyc pathways covered: diacylglycerol and triacylglycerol biosynthesis